Isopentenyl diphosphate biosynthesis via DXP pathway in Jannaschia faecimaris

Class: Isoprenoid biosynthesis. Proteins placed by automatic annotation (unreviewed entries).

Sub-pathway: isopentenyl diphosphate from 1-deoxy-D-xylulose 5-phosphate
Step 1 of 6: 1-deoxy-D-xylulose-5-phosphate reductoisomerase (EC 1.1.1.267). Genes: dxr (SAMN05444004_11154, A0A1H3SBR1)
  2-C-methyl-D-erythritol 4-phosphate + NADP(+) = 1-deoxy-D-xylulose 5-phosphate + NADPH + H(+) [RHEA:13717]
Step 3 of 6: 4-(cytidine 5'-diphospho)-2-C-methyl-D-erythritol kinase (EC 2.7.1.148). Genes: ispE (SAMN05444004_102316, A0A1H3LUF3)
  4-CDP-2-C-methyl-D-erythritol + ATP = 4-CDP-2-C-methyl-D-erythritol 2-phosphate + ADP + H(+) [RHEA:18437]
Step 4 of 6: 2-C-methyl-D-erythritol 2,4-cyclodiphosphate synthase (EC 4.6.1.12); 2-C-methyl-D-erythritol 4-phosphate cytidylyltransferase (EC 2.7.7.60). Genes: ispDF (SAMN05444004_11572, A0A1H3T923)
  4-CDP-2-C-methyl-D-erythritol 2-phosphate = 2-C-methyl-D-erythritol 2,4-cyclic diphosphate + CMP [RHEA:23864]
  2-C-methyl-D-erythritol 4-phosphate + CTP + H(+) = 4-CDP-2-C-methyl-D-erythritol + diphosphate [RHEA:13429]
Step 5 of 6: (E)-4-hydroxy-3-methylbut-2-enyl-diphosphate synthase (flavodoxin) (EC 1.17.7.3). Genes: ispG (SAMN05444004_112108, A0A1H3SMK4)
  (2E)-4-hydroxy-3-methylbut-2-enyl diphosphate + oxidized [flavodoxin] + H2O + 2 H(+) = 2-C-methyl-D-erythritol 2,4-cyclic diphosphate + reduced [flavodoxin] [RHEA:43604]
Step 6 of 6: 4-hydroxy-3-methylbut-2-enyl diphosphate reductase (EC 1.17.7.4). Genes: ispH (SAMN05444004_12118, A0A1H3TZ42)
  isopentenyl diphosphate + 2 oxidized [2Fe-2S]-[ferredoxin] + H2O = (2E)-4-hydroxy-3-methylbut-2-enyl diphosphate + 2 reduced [2Fe-2S]-[ferredoxin] + 2 H(+) [RHEA:24488]
  dimethylallyl diphosphate + 2 oxidized [2Fe-2S]-[ferredoxin] + H2O = (2E)-4-hydroxy-3-methylbut-2-enyl diphosphate + 2 reduced [2Fe-2S]-[ferredoxin] + 2 H(+) [RHEA:24825]
